3',5'-cyclic AMP degradation in Anopheles stephensi

Class: Purine metabolism. Proteins placed by automatic annotation (unreviewed entries).

Other members. Genes: ASTEI02733 (A0A182Y2P7)
